# Slc2a6
Organism: Mus musculus (translated from human by orthology)
Evidence: text mining, prediction, high-throughput screens or automatic expansion of pathway diagrams; not curated as such by hand
Identifier: Q3UDF0
Protein name: Solute carrier family 2, facilitated glucose transporter member 6

Text-mined or predicted regulation:
1. Transcription factors without a cited paper, each regulates transcription of Slc2a6: Ctcf, Egr1, Fos, Hnf4a, Stat1, Tal1, Tfap2c [PAZAR, DoRothEA confidence D]; E2f4, Ets1, Spi1 [ARACNe-GTEx, PAZAR, DoRothEA confidence D]